Organism: Saccharopolyspora aridisoli. Proteins placed by automatic annotation (unreviewed entries).

Member: phenylacetate--CoA ligase (EC 6.2.1.30). Genes: paaF (E1161_02090, A0A4R4UUY5)
  2-phenylacetate + ATP + CoA = phenylacetyl-CoA + AMP + diphosphate [RHEA:20956]

Pathway: phenylacetate degradation (aromatic compound metabolism) in Saccharopolyspora aridisoli.
